Glyoxylate cycle in Rhynchosporium secalis

Class: Carbohydrate metabolism. Proteins placed by automatic annotation (unreviewed entries).

Sub-pathway: (S)-malate from isocitrate
Step 2 of 2: malate synthase (EC 2.3.3.9). Genes: RSE6_08339 (A0A1E1MFA0)
  glyoxylate + acetyl-CoA + H2O = (S)-malate + CoA + H(+) [RHEA:18181]
